Tryptophan metabolism - Bradyrhizobium cosmicum
KEGG pathway brs00380
Organism: Bradyrhizobium cosmicum (Prokaryotes > Bacteria > Alphaproteobacteria > Bradyrhizobium)
Projected from a reference pathway through KEGG orthologs, so not all of it need apply to this organism.
Class: Metabolism > Amino acid metabolism

Reactions:
L-Tryptophan => L-Formylkynurenine. L-Tryptophan + Oxygen <=> L-Formylkynurenine (R00678, EC 1.13.11.11). Catalysed by tryptophan 2,3-dioxygenase: S23_40990.
L-Formylkynurenine => L-Kynurenine. L-Formylkynurenine + H2O <=> Formate + L-Kynurenine (R01959, EC 3.5.1.9). Catalysed by arylformamidase: S23_41000.
3-Hydroxy-L-kynurenine => 3-Hydroxyanthranilate. 3-Hydroxy-L-kynurenine + H2O <=> 3-Hydroxyanthranilate + L-Alanine (R02668, EC 3.7.1.3). Catalysed by kynureninase: S23_40980.
5-Hydroxy-L-tryptophan => Serotonin. 5-Hydroxy-L-tryptophan <=> Serotonin + CO2 (R02701, EC 4.1.1.28). Catalysed by aromatic-L-amino-acid/L-tryptophan decarboxylase: S23_24000.
L-Tryptophan => Tryptamine. L-Tryptophan <=> Tryptamine + CO2 (R00685, EC 4.1.1.105, 4.1.1.28). Catalysed by aromatic-L-amino-acid/L-tryptophan decarboxylase: S23_24000.
3-Hydroxyanthranilate => Cinnavalininate. 2 3-Hydroxyanthranilate + 4 Oxygen <=> Cinnavalininate + 2 Superoxide + 2 Hydrogen peroxide + 2 H+ (R02670, EC 1.11.1.21, 1.11.1.6). Catalysed by catalase: S23_39650, S23_13310; catalase-peroxidase: katG (S23_00520).
Indole-3-acetaldehyde => Indole-3-acetate. Indole-3-acetaldehyde + NAD+ + H2O <=> Indole-3-acetate + NADH + H+ (R02678, EC 1.2.1.3). Catalysed by aldehyde dehydrogenase (NAD+): S23_62250, S23_51810, S23_06870.
(Indol-3-yl)acetamide => Indole-3-acetate. (Indol-3-yl)acetamide + H2O <=> Indole-3-acetate + Ammonia (R03096, EC 3.5.1.4, 3.5.1.-). Catalysed by amidase: S23_47170, S23_51010, S23_06030, amiC (S23_59070), S23_47640, bam (S23_05610), S23_68380, S23_15800, S23_08880, S23_45600, S23_46690, S23_66000; indoleacetamide hydrolase: S23_62090.
3-Indoleacetonitrile => Indole-3-acetate. 3-Indoleacetonitrile + 2 H2O <=> Indole-3-acetate + Ammonia (R03093, EC 3.5.5.1). Catalysed by nitrilase: S23_17900, S23_10580, S23_30640.
3-Indoleacetonitrile => (Indol-3-yl)acetamide. (Indol-3-yl)acetamide <=> 3-Indoleacetonitrile + H2O (R04020, EC 4.2.1.84). Catalysed by nitrile hydratase subunit alpha: nthA (S23_36770); nitrile hydratase subunit beta: nthB (S23_36780).
L-Formylkynurenine => Formylanthranilate. L-Formylkynurenine + H2O <=> Formylanthranilate + L-Alanine (R03936, EC 3.7.1.3). Catalysed by kynureninase: S23_40980.
Formylanthranilate => Anthranilate. Formylanthranilate + H2O <=> Formate + Anthranilate (R00988, EC 3.5.1.9). Catalysed by arylformamidase: S23_41000.
L-Kynurenine => Anthranilate. L-Kynurenine + H2O <=> Anthranilate + L-Alanine (R00987, EC 3.7.1.3). Catalysed by kynureninase: S23_40980.
3-Hydroxykynurenamine => 4,8-Dihydroxyquinoline. 3-Hydroxykynurenamine + Oxygen <=> 4,8-Dihydroxyquinoline + Ammonia + Hydrogen peroxide (R04907, EC 1.4.3.4). Catalysed by monoamine oxidase: S23_02900.
2-Oxoadipate => Glutaryl-CoA. 2-Oxoadipate + CoA + NAD+ <=> Glutaryl-CoA + CO2 + NADH + H+ (R01933, EC 1.2.1.-). Catalysed by dihydrolipoyl dehydrogenase: S23_33900, lpdA (S23_03930); 2-oxoglutarate dehydrogenase E2 component (dihydrolipoamide succinyltransferase): sucB (S23_03910).
Glutaryl-CoA => Crotonoyl-CoA. Glutaryl-CoA + Electron-transferring flavoprotein <=> Crotonoyl-CoA + Reduced electron-transferring flavoprotein + CO2 (R02488, EC 1.3.8.6). Catalysed by glutaryl-CoA dehydrogenase: gcdH (S23_53480).
Crotonoyl-CoA => (S)-3-Hydroxybutanoyl-CoA. (S)-3-Hydroxybutanoyl-CoA <=> Crotonoyl-CoA + H2O (R03026, EC 4.2.1.17). Catalysed by enoyl-CoA hydratase: fadB (S23_49640); 3-hydroxyacyl-CoA dehydrogenase / enoyl-CoA hydratase / 3-hydroxybutyryl-CoA epimerase: fadB (S23_07750), S23_55820.
(S)-3-Hydroxybutanoyl-CoA => Acetoacetyl-CoA. (S)-3-Hydroxybutanoyl-CoA + NAD+ <=> Acetoacetyl-CoA + NADH + H+ (R01975, EC 1.1.1.35). Catalysed by 3-hydroxyacyl-CoA dehydrogenase / enoyl-CoA hydratase / 3-hydroxybutyryl-CoA epimerase: fadB, S23_55820.
Acetoacetyl-CoA => Acetyl-CoA. 2 Acetyl-CoA <=> CoA + Acetoacetyl-CoA (R00238, EC 2.3.1.16, 2.3.1.9). Catalysed by acetyl-CoA C-acetyltransferase: S23_42900, S23_43100, S23_50770, S23_05760, S23_07760, S23_21190, S23_60100, S23_29420, S23_63670, S23_55830.
5-Hydroxy-N-formylkynurenine => 5-Hydroxykynurenine. 5-Hydroxy-N-formylkynurenine + H2O <=> 5-Hydroxykynurenine + Formate (R04911, EC 3.5.1.9). Catalysed by arylformamidase: S23_41000.
5-Hydroxykynurenine => 5-Hydroxykynurenamine. 5-Hydroxykynurenamine + CO2 <=> 5-Hydroxykynurenine (R04909, EC 4.1.1.28). Catalysed by aromatic-L-amino-acid/L-tryptophan decarboxylase: S23_24000.
5-Hydroxykynurenamine => 4,6-Dihydroxyquinoline. 5-Hydroxykynurenamine + H2O + Oxygen <=> 4,6-Dihydroxyquinoline + Ammonia + Hydrogen peroxide + H2O (R04908, EC 1.4.3.4). Catalysed by monoamine oxidase: S23_02900.
Serotonin => 5-Hydroxyindoleacetaldehyde. Serotonin + H2O + Oxygen <=> 5-Hydroxyindoleacetaldehyde + Ammonia + Hydrogen peroxide (R02908, EC 1.4.3.4). Catalysed by monoamine oxidase: S23_02900.
5-Hydroxyindoleacetaldehyde => 5-Hydroxyindoleacetate. 5-Hydroxyindoleacetaldehyde + NAD+ + H2O <=> 5-Hydroxyindoleacetate + H+ + NADH (R04903, EC 1.2.1.3). Catalysed by aldehyde dehydrogenase (NAD+): S23_62250, S23_51810, S23_06870.
Melatonin => 6-Hydroxymelatonin. Melatonin + [Reduced NADPH---hemoprotein reductase] + Oxygen <=> 6-Hydroxymelatonin + [Oxidized NADPH---hemoprotein reductase] + H2O (R03629, EC 1.14.14.1). Catalysed by cytochrome P450 / NADPH-cytochrome P450 reductase: S23_51340.
Tryptamine => Indole-3-acetaldehyde. Tryptamine + H2O + Oxygen <=> Indole-3-acetaldehyde + Ammonia + Hydrogen peroxide (R02173, EC 1.4.3.4). Catalysed by monoamine oxidase: S23_02900.
